A KEGG organism pathway
Organism: Phyllostomus discolor (pale spear-nosed bat) (Eukaryotes > Animals > Mammals > Chiroptera)
Derived from the reference map by orthology, which does not show that the pathway is active here.

## Interactions and regulation (reference wiring, genes placed by orthology)
  PTPRC activates HCK/LYN by dephosphorylation.
  HCK/LYN activates FCGR1A, 114489400 [FCGR3] and GAB2 by phosphorylation.
  GAB2 binds PIK3CA group (PIK3CA, PIK3CD, PIK3CB, PIK3R3, PIK3R1, PIK3R2).
  PIK3CA group activates PLCG1/PLCG2 by binding.
  PIK3CA group indirectly activates the complex of DNM2 + BIN1/AMPH.
  PIK3CA group activates Phosphatidylinositol-3,4,5-trisphosphate.
  Phosphatidylinositol-3,4,5-trisphosphate binds PLCG1/PLCG2.
  Phosphatidylinositol-3,4,5-trisphosphate activates PLD1/PLD2 and AKT1/AKT2/AKT3.
  Phosphatidylinositol-3,4,5-trisphosphate indirectly activates MYO10.
  AKT1/AKT2/AKT3 activates RPS6KB2/RPS6KB1.
  PLCG1/PLCG2 activates D-myo-Inositol 1,4,5-trisphosphate and Diacylglycerol.
  Diacylglycerol activates PRKCD/PRKCE.
  PRKCD/PRKCE inhibits MARCKS/MARCKSL1 by phosphorylation.
  PRKCD/PRKCE activates RAF1 and PLA2G6.
  RAF1 activates MAP2K1 by phosphorylation.
  MAP2K1 activates MAPK3/MAPK1 by phosphorylation.
  MAPK3/MAPK1 activates PLA2G4D group (PLA2G4D, PLA2G4E, PLA2G4F, PLA2G4B, PLA2G4A).
  PLA2G4D group activates Arachidonate.
  PLA2G6 activates Arachidonate.
  PLD1/PLD2 activates SPHK1/SPHK2.
  PLD1/PLD2 activates Phosphatidate.
  Phosphatidate activates PIP5K1A/PIP5K1B/PIP5K1C and PLPP3/PLPP2/PLPP1.
  PLPP3/PLPP2/PLPP1 activates Diacylglycerol.
  PIP5K1A/PIP5K1B/PIP5K1C activates 1-Phosphatidyl-D-myo-inositol 4,5-bisphosphate.
  1-Phosphatidyl-D-myo-inositol 4,5-bisphosphate binds GSN/SCIN (indirect effect).
  1-Phosphatidyl-D-myo-inositol 4,5-bisphosphate activates WAS.
  WAS activates ACTR2 group (ACTR2, ACTR3, ACTR3B, ARPC5L, ARPC5, ARPC4, ARPC3, ARPC1A, ARPC1B, ARPC2, 114502123 [ARPC2]).
  SPHK1/SPHK2 activates Sphingosine 1-phosphate.
  114489400 [FCGR3] binds SYK.
  114489400 [FCGR3] binds CRK/CRKL (indirect effect).
  SYK activates PIK3CA group and PLCG1/PLCG2 by phosphorylation.
  SYK indirectly activates PLD1/PLD2, ARF6 and VAV3/VAV2/VAV1.
  ARF6 activates PLD1/PLD2 and PIP5K1A/PIP5K1B/PIP5K1C.
  VAV3/VAV2/VAV1 activates RAC1/RAC2.
  VAV3/VAV2/VAV1 indirectly activates CDC42/114507316 [CDC42].
  CDC42/114507316 [CDC42] activates the complex of WAS + VASP.
  RAC1/RAC2 activates PIP5K1A/PIP5K1B/PIP5K1C and PAK1/114505396 [PAK1].
  RAC1/RAC2 indirectly activates WASF1/WASF2/WASF3 and ARF6.
  WASF1/WASF2/WASF3 activates ACTR2 group.
  PAK1/114505396 [PAK1] activates LIMK1/LIMK2 by phosphorylation.
  LIMK1/LIMK2 inhibits CFL2 group (CFL2, CFL1, 114505542 [CFL], 114505677 [CFL]) by phosphorylation.
  CRK/CRKL activates DOCK1 by binding.
  DOCK1 activates RAC1/RAC2.
  FCGR1A binds SYK.
  FCGR1A binds CRK/CRKL (indirect effect).
  114489494 [FCGR2B] binds INPP5D/INPPL1.
  LAT binds PIK3CA group.
  Calcium cation activates PRKCA/PRKCB/PRKCG and GSN/SCIN.
  PRKCA/PRKCB/PRKCG activates PLA2G6 and NCF1.
  ASAP3/ASAP2/ASAP1 activates ARF6.

## Genes
  PIP5K1A (114488721): phosphatidylinositol 4-phosphate 5-kinase type-1 alpha isoform X3 [K00889; EC 2.7.1.68]
  PIP5K1B (114493464): phosphatidylinositol 4-phosphate 5-kinase type-1 beta [K00889; EC 2.7.1.68]
  PIP5K1C (114502378): phosphatidylinositol 4-phosphate 5-kinase type-1 gamma isoform X5 [K00889; EC 2.7.1.68]
  PIK3CA (114490993): LOW QUALITY PROTEIN: phosphatidylinositol 4,5-bisphosphate 3-kinase catalytic subunit alpha isoform [K00922; EC 2.7.1.153]
  PIK3CD (114497407): phosphatidylinositol 4,5-bisphosphate 3-kinase catalytic subunit delta isoform isoform X1 [K00922; EC 2.7.1.153]
  PIK3CB (114501452): phosphatidylinositol 4,5-bisphosphate 3-kinase catalytic subunit beta isoform isoform X1 [K00922; EC 2.7.1.153]
  PLPP3 (114496031): phospholipid phosphatase 3 [K01080; EC 3.1.3.4, 3.1.3.113, 3.1.3.114, 3.1.3.115]
  PLPP2 (114502659): phospholipid phosphatase 2 isoform X3 [K01080; EC 3.1.3.4, 3.1.3.113, 3.1.3.114, 3.1.3.115]
  PLPP1 (114502701): phospholipid phosphatase 1 isoform X1 [K01080; EC 3.1.3.4, 3.1.3.113, 3.1.3.114, 3.1.3.115]
  PLD1 (114490843): phospholipase D1 isoform X1 [K01115; EC 3.1.4.4]
  PLD2 (114515080): phospholipase D2 isoform X1 [K01115; EC 3.1.4.4]
  PLCG1 (114506303): LOW QUALITY PROTEIN: 1-phosphatidylinositol 4,5-bisphosphate phosphodiesterase gamma-1 [K01116; EC 3.1.4.11]
  PIK3R3 (114496100): phosphatidylinositol 3-kinase regulatory subunit gamma isoform X1 [K02649]
  PIK3R1 (114501063): phosphatidylinositol 3-kinase regulatory subunit alpha isoform X1 [K02649]
  PIK3R2 (114502559): phosphatidylinositol 3-kinase regulatory subunit beta [K02649]
  PRKCA (114502829): protein kinase C alpha type [K02677; EC 2.7.11.13]
  INPP5D (114494136): phosphatidylinositol 3,4,5-trisphosphate 5-phosphatase 1 isoform X1 [K03084; EC 3.1.3.86]
  RAF1 (114501905): RAF proto-oncogene serine/threonine-protein kinase [K04366; EC 2.7.11.1]
  MAP2K1 (114491735): dual specificity mitogen-activated protein kinase kinase 1 isoform X1 [K04368; EC 2.7.12.2]
  MAPK3 (114496946): mitogen-activated protein kinase 3 [K04371; EC 2.7.11.24]
  MAPK1 (114510156): mitogen-activated protein kinase 1 [K04371; EC 2.7.11.24]
  RAC1 (114509515): ras-related C3 botulinum toxin substrate 1 isoform X1 [K04392]
  CDC42 (114496144): cell division control protein 42 homolog isoform X1 [K04393]
  114507316: LOW QUALITY PROTEIN: cell division control protein 42 homolog [K04393]
  PAK1 (114498660): serine/threonine-protein kinase PAK 1 [K04409; EC 2.7.11.1]
  114505396: serine/threonine-protein kinase PAK 1-like [K04409; EC 2.7.11.1]
  CRK (114502362): adapter molecule crk isoform X1 [K04438]
  CRKL (114509191): crk-like protein [K04438]
  AKT1 (114492688): RAC-alpha serine/threonine-protein kinase [K04456; EC 2.7.11.1]
  AKT2 (114510957): RAC-beta serine/threonine-protein kinase [K04456; EC 2.7.11.1]
  AKT3 (114512350): RAC-gamma serine/threonine-protein kinase [K04456; EC 2.7.11.1]
  RPS6KB2 (114499422): ribosomal protein S6 kinase beta-2 [K04688; EC 2.7.11.1]
  RPS6KB1 (114502684): ribosomal protein S6 kinase beta-1 isoform X1 [K04688; EC 2.7.11.1]
  SPHK1 (114503018): sphingosine kinase 1 isoform X2 [K04718; EC 2.7.1.91]
  SPHK2 (114511602): sphingosine kinase 2 isoform X1 [K04718; EC 2.7.1.91]
  VAV3 (114488904): guanine nucleotide exchange factor VAV3 [K05730]
  VAV2 (114496710): guanine nucleotide exchange factor VAV2 isoform X2 [K05730]
  VAV1 (114504058): proto-oncogene vav isoform X1 [K05730]
  LIMK1 (114497639): LIM domain kinase 1 isoform X1 [K05743; EC 2.7.11.1]
  LIMK2 (114509199): LIM domain kinase 2 isoform X2 [K05744; EC 2.7.11.1]
  WAS (114505476): wiskott-Aldrich syndrome protein [K05747]
  WASF2 (114497563): LOW QUALITY PROTEIN: wiskott-Aldrich syndrome protein family member 2 [K05748]
  WASF1 (114494723): wiskott-Aldrich syndrome protein family member 1 isoform X1 [K05753]
  ARPC5L (114494139): actin-related protein 2/3 complex subunit 5-like protein [K05754]
  ARPC5 (114512029): actin-related protein 2/3 complex subunit 5 [K05754]
  ARPC4 (114501467): actin-related protein 2/3 complex subunit 4 isoform X1 [K05755]
  ARPC3 (114509417): actin-related protein 2/3 complex subunit 3 [K05756]
  ARPC1A (114496519): actin-related protein 2/3 complex subunit 1A [K05757]
  ARPC1B (114502923): actin-related protein 2/3 complex subunit 1B [K05757]
  ARPC2 (114494438): actin-related protein 2/3 complex subunit 2 [K05758]
  114502123: actin related protein 2/3 complex, subunit 2 [K05758]
  CFL2 (114491739): cofilin-2 isoform X1 [K05765]
  CFL1 (114499636): cofilin-1 [K05765]
  114505542: LOW QUALITY PROTEIN: cofilin-1-like [K05765]
  114505677: LOW QUALITY PROTEIN: cofilin-1-like [K05765]
  GSN (114493959): gelsolin isoform X1 [K05768]
  SCIN (114508164): adseverin [K05768]
  LYN (114514669): tyrosine-protein kinase Lyn isoform X1 [K05854; EC 2.7.10.2]
  SYK (114512580): tyrosine-protein kinase SYK isoform X1 [K05855; EC 2.7.10.2]
  PLCG2 (114488244): 1-phosphatidylinositol 4,5-bisphosphate phosphodiesterase gamma-2 isoform X2 [K05859; EC 3.1.4.11]
  PRKCD (114501653): protein kinase C delta type [K06068; EC 2.7.11.13]
  WASF3 (114490876): wiskott-Aldrich syndrome protein family member 3 isoform X1 [K06083]
  VASP (114511328): vasodilator-stimulated phosphoprotein isoform X1 [K06274]
  114489400: low affinity immunoglobulin gamma Fc region receptor III-B-like [K06463]
  PTPRC (114512483): receptor-type tyrosine-protein phosphatase C [K06478; EC 3.1.3.48]
  FCGR1A (114489083): high affinity immunoglobulin gamma Fc receptor I [K06498]
  LAT (114507477): linker for activation of T cells family member 1 [K07362]
  RAC2 (114513229): ras-related C3 botulinum toxin substrate 2 [K07860]
  ARF6 (114491358): ADP-ribosylation factor 6 [K07941]
  NCF1 (114500284): neutrophil cytosolic factor 1 [K08011]
  GAB2 (114500003): GRB2-associated-binding protein 2 [K08091]
  HCK (114506945): tyrosine-protein kinase HCK [K08893; EC 2.7.10.2]
  ASAP3 (114498020): LOW QUALITY PROTEIN: arf-GAP with SH3 domain, ANK repeat and PH domain-containing protein 3 [K12488]
  ASAP2 (114499569): arf-GAP with SH3 domain, ANK repeat and PH domain-containing protein 2 isoform X2 [K12488]
  ASAP1 (114514703): arf-GAP with SH3 domain, ANK repeat and PH domain-containing protein 1 isoform X3 [K12488]
  MYO10 (114512059): myosin X [K12559]
  114489494: low affinity immunoglobulin gamma Fc receptor II-b [K12560]
  MARCKS (114493905): myristoylated alanine-rich C-kinase substrate [K12561]
  BIN1 (114493955): myc box-dependent-interacting protein 1 isoform X5 [K12562]
  AMPH (114508096): LOW QUALITY PROTEIN: amphiphysin [K12562]
  MARCKSL1 (114497363): MARCKS-related protein [K13536]
  DOCK1 (114497235): dedicator of cytokinesis protein 1 isoform X1 [K13708]
  INPPL1 (114498607): phosphatidylinositol 3,4,5-trisphosphate 5-phosphatase 2 isoform X2 [K15909; EC 3.1.3.86]
  PLA2G4D (114492224): cytosolic phospholipase A2 delta [K16342; EC 3.1.1.4]
  PLA2G4E (114492506): cytosolic phospholipase A2 epsilon isoform X1 [K16342; EC 3.1.1.4]
  PLA2G4F (114492507): cytosolic phospholipase A2 zeta [K16342; EC 3.1.1.4]
  PLA2G4B (114492921): cytosolic phospholipase A2 beta isoform X3 [K16342; EC 3.1.1.4]
  PLA2G4A (114512046): cytosolic phospholipase A2 [K16342; EC 3.1.1.4]
  PLA2G6 (114514043): 85/88 kDa calcium-independent phospholipase A2 isoform X2 [K16343; EC 3.1.1.4]
  ACTR2 (114499279): actin-related protein 2 isoform X1 [K17260]
  PRKCE (114499237): protein kinase C epsilon type isoform X1 [K18050; EC 2.7.11.13]
  ACTR3 (114493907): actin-related protein 3 [K18584]
  ACTR3B (114507778): actin-related protein 3B isoform X1 [K18584]
  PRKCB (114494685): LOW QUALITY PROTEIN: protein kinase C beta type [K19662; EC 2.7.11.13]
  PRKCG (114511158): protein kinase C gamma type [K19663; EC 2.7.11.13]
  DNM2 (114502895): dynamin-2 isoform X1 [K23484; EC 3.6.5.5]

Name of this pathway: Fc gamma R-mediated phagocytosis - Phyllostomus discolor (pale spear-nosed bat)
KEGG pathway pdic04666
Class: Organismal Systems > Immune system

Phagocytosis plays an essential role in host-defense mechanisms through the uptake and destruction of infectious pathogens. Specialized cell types including macrophages, neutrophils, and monocytes take part in this process in higher organisms. After opsonization with antibodies (IgG), foreign extracellular materials are recognized by Fc gamma receptors. Cross-linking of Fc gamma receptors initiates a variety of signals mediated by tyrosine phosphorylation of multiple proteins, which lead through the actin cytoskeleton rearrangements and membrane remodeling to the formation of phagosomes. Nascent phagosomes undergo a process of maturation that involves fusion with lysosomes. The acquisition of lysosomal proteases and release of reactive oxygen species are crucial for digestion of engulfed materials in phagosomes.
